Protein glycosylation in Aspergillus violaceofuscus CBS 115571

Class: Protein modification. Proteins placed by automatic annotation (unreviewed entries).

Member: UDP-N-acetylglucosamine--dolichyl-phosphate N-acetylglucosaminephosphotransferase (EC 2.7.8.15). Genes: BO99DRAFT_404096 (A0A2V5H183)
  a di-trans,poly-cis-dolichyl phosphate + UDP-N-acetyl-alpha-D-glucosamine = an N-acetyl-alpha-D-glucosaminyl-diphospho-di-trans,poly-cis-dolichol + UMP [RHEA:13289]
Member: dolichyldiphosphatase (EC 3.6.1.43). Genes: BO99DRAFT_304985 (A0A2V5IF59)
  a di-trans,poly-cis-dolichyl diphosphate + H2O = a di-trans,poly-cis-dolichyl phosphate + phosphate + H(+) [RHEA:14385]
Member: dolichyl-phosphate-mannose--protein mannosyltransferase (EC 2.4.1.109). Genes: BO99DRAFT_205817 (A0A2V5H543), BO99DRAFT_333766 (A0A2V5I4W2)
  a di-trans,poly-cis-dolichyl beta-D-mannosyl phosphate + L-seryl-[protein] = 3-O-(alpha-D-mannosyl)-L-seryl-[protein] + a di-trans,poly-cis-dolichyl phosphate + H(+) [RHEA:17377]
  a di-trans,poly-cis-dolichyl beta-D-mannosyl phosphate + L-threonyl-[protein] = 3-O-(alpha-D-mannosyl)-L-threonyl-[protein] + a di-trans,poly-cis-dolichyl phosphate + H(+) [RHEA:53396]
Member: dolichyl-phosphate beta-D-mannosyltransferase (EC 2.4.1.83). Genes: BO99DRAFT_107220 (A0A2V5HFD0)
  a di-trans,poly-cis-dolichyl phosphate + GDP-alpha-D-mannose = a di-trans,poly-cis-dolichyl beta-D-mannosyl phosphate + GDP [RHEA:21184]
Member: dolichyl-diphosphooligosaccharide--protein glycotransferase (EC 2.4.99.18). Genes: BO99DRAFT_473826 (A0A2V5I4W9)
  a di-trans,poly-cis-dolichyl diphosphooligosaccharide + L-asparaginyl-[protein] = N(4)-(oligosaccharide-(1->4)-N-acetyl-beta-D-glucosaminyl-(1->4)-N-acetyl-beta-D-glucosaminyl)-L-asparaginyl-[protein] + a di-trans,poly-cis-dolichyl diphosphate + H(+) [RHEA:22980]
Member: GDP-Man:Man2GlcNAc2-PP-dolichol alpha-1,6-mannosyltransferase (EC 2.4.1.257); GDP-Man:Man1GlcNAc2-PP-dolichol alpha-1,3-mannosyltransferase (EC 2.4.1.132). Genes: BO99DRAFT_483153 (A0A2V5H162)
  an alpha-D-Man-(1->3)-beta-D-Man-(1->4)-beta-D-GlcNAc-(1->4)-alpha-D-GlcNAc-diphospho-di-trans,poly-cis-dolichol + GDP-alpha-D-mannose = an alpha-D-Man-(1->3)-[alpha-D-Man-(1->6)]-beta-D-Man-(1->4)-beta-D-GlcNAc-(1->4)-alpha-D-GlcNAc-diphospho-di-trans,poly-cis-dolichol + GDP + H(+) [RHEA:29519]
  a beta-D-Man-(1->4)-beta-D-GlcNAc-(1->4)-alpha-D-GlcNAc-diphospho-di-trans,poly-cis-dolichol + GDP-alpha-D-mannose = an alpha-D-Man-(1->3)-beta-D-Man-(1->4)-beta-D-GlcNAc-(1->4)-alpha-D-GlcNAc-diphospho-di-trans,poly-cis-dolichol + GDP + H(+) [RHEA:29515]
Member: GDP-Man:Man3GlcNAc2-PP-dolichol alpha-1,2-mannosyltransferase (EC 2.4.1.131). Genes: BO99DRAFT_370677 (A0A2V5GSF9)
  an alpha-D-Man-(1->3)-[alpha-D-Man-(1->6)]-beta-D-Man-(1->4)-beta-D-GlcNAc-(1->4)-alpha-D-GlcNAc-diphospho-di-trans,poly-cis-dolichol + 2 GDP-alpha-D-mannose = an alpha-D-Man-(1->2)-alpha-D-Man-(1->2)-alpha-D-Man-(1->3)-[alpha-D-Man-(1->6)]-beta-D-Man-(1->4)-beta-D-GlcNAc-(1->4)-alpha-D-GlcNAc-diphospho-di-trans,poly-cis-dolichol + 2 GDP + 2 H(+) [RHEA:29523]
Member: dolichyl-P-Man:Man5GlcNAc2-PP-dolichol alpha-1,3-mannosyltransferase (EC 2.4.1.258). Genes: BO99DRAFT_246961 (A0A2V5H3X8)
  an alpha-D-Man-(1->2)-alpha-D-Man-(1->2)-alpha-D-Man-(1->3)-[alpha-D-Man-(1->6)]-beta-D-Man-(1->4)-beta-D-GlcNAc-(1->4)-alpha-D-GlcNAc-diphospho-di-trans,poly-cis-dolichol + a di-trans,poly-cis-dolichyl beta-D-mannosyl phosphate = an alpha-D-Man-(1->2)-alpha-D-Man-(1->2)-alpha-D-Man-(1->3)-[alpha-D-Man-(1->3)-alpha-D-Man-(1->6)]-beta-D-Man-(1->4)-beta-D-GlcNAc-(1->4)-alpha-D-GlcNAc-diphospho-di-trans,poly-cis-dolichol + a di-trans,poly-cis-dolichyl phosphate + H(+) [RHEA:29527]
Member: dolichyl-P-Man:Man7GlcNAc2-PP-dolichol alpha-1,6-mannosyltransferase (EC 2.4.1.260). Genes: BO99DRAFT_403567 (A0A2V5H322)
  an alpha-D-Man-(1->2)-alpha-D-Man-(1->2)-alpha-D-Man-(1->3)-[alpha-D-Man-(1->2)-alpha-D-Man-(1->3)-alpha-D-Man-(1->6)]-beta-D-Man-(1->4)-beta-D-GlcNAc-(1->4)-alpha-D-GlcNAc-diphospho-di-trans,poly-cis-dolichol + a di-trans,poly-cis-dolichyl beta-D-mannosyl phosphate = an alpha-D-Man-(1->2)-alpha-D-Man-(1->2)-alpha-D-Man-(1->3)-[alpha-D-Man-(1->2)-alpha-D-Man-(1->3)-[alpha-D-Man-(1->6)]-alpha-D-Man-(1->6)]-beta-D-Man-(1->4)-beta-D-GlcNAc-(1->4)-alpha-D-GlcNAc-diphospho-di-trans,poly-cis-dolichol + a di-trans,poly-cis-dolichyl phosphate + H(+) [RHEA:29535]
Member: dolichyl-P-Glc:Glc2Man9GlcNAc2-PP-dolichol alpha-1,2-glucosyltransferase (EC 2.4.1.256). Genes: BO99DRAFT_474818 (A0A2V5H1F5)
  an alpha-D-Glc-(1->3)-alpha-D-Glc-(1->3)-alpha-D-Man-(1->2)-alpha-D-Man-(1->2)-alpha-D-Man-(1->3)-[alpha-D-Man-(1->2)-alpha-D-Man-(1->3)-[alpha-D-Man-(1->2)-alpha-D-Man-(1->6)]-alpha-D-Man-(1->6)]-beta-D-Man-(1->4)-beta-D-GlcNAc-(1->4)-alpha-D-GlcNAc-diphospho-di-trans,poly-cis-dolichol + a di-trans,poly-cis-dolichyl beta-D-glucosyl phosphate = a alpha-D-Glc-(1->2)-alpha-D-Glc-(1->3)-alpha-D-Glc-(1->3)-alpha-D-Man-(1->2)-alpha-D-Man-(1->2)-alpha-D-Man-(1->3)-[alpha-D-Man-(1->2)-alpha-D-Man-(1->3)-[alpha-D-Man-(1->2)-alpha-D-Man-(1->6)]-alpha-D-Man-(1->6)]-beta-D-Man-(1->4)-beta-D-GlcNAc-(1->4)-alpha-D-GlcNAc-diphospho-di-trans,poly-cis-dolichol + a di-trans,poly-cis-dolichyl phosphate + H(+) [RHEA:29543]
Member: dolichyl-P-Glc:Glc1Man9GlcNAc2-PP-dolichol alpha-1,3-glucosyltransferase (EC 2.4.1.265). Genes: BO99DRAFT_381122 (A0A2V5HI43)
  an alpha-D-Glc-(1->3)-alpha-D-Man-(1->2)-alpha-D-Man-(1->2)-alpha-D-Man-(1->3)-[alpha-D-Man-(1->2)-alpha-D-Man-(1->3)-[alpha-D-Man-(1->2)-alpha-D-Man-(1->6)]-alpha-D-Man-(1->6)]-beta-D-Man-(1->4)-beta-D-GlcNAc-(1->4)-alpha-D-GlcNAc-diphospho-di-trans,poly-cis-dolichol + a di-trans,poly-cis-dolichyl beta-D-glucosyl phosphate = an alpha-D-Glc-(1->3)-alpha-D-Glc-(1->3)-alpha-D-Man-(1->2)-alpha-D-Man-(1->2)-alpha-D-Man-(1->3)-[alpha-D-Man-(1->2)-alpha-D-Man-(1->3)-[alpha-D-Man-(1->2)-alpha-D-Man-(1->6)]-alpha-D-Man-(1->6)]-beta-D-Man-(1->4)-beta-D-GlcNAc-(1->4)-alpha-D-GlcNAc-diphospho-di-trans,poly-cis-dolichol + a di-trans,poly-cis-dolichyl phosphate + H(+) [RHEA:31307]
Member: ditrans,polycis-polyprenyl diphosphate synthase [(2E,6E)-farnesyl diphosphate specific] (EC 2.5.1.87). Genes: BO99DRAFT_380932 (A0A2V5HH27)
  n isopentenyl diphosphate + (2E,6E)-farnesyl diphosphate = a di-trans,poly-cis-polyprenyl diphosphate + n diphosphate [RHEA:53008]
Member: dolichyl-phosphate-mannose--protein mannosyltransferase (EC 2.4.1.109). Genes: BO99DRAFT_230815 (A0A2V5HJ80)
  a di-trans,poly-cis-dolichyl beta-D-mannosyl phosphate + L-threonyl-[protein] = 3-O-(alpha-D-mannosyl)-L-threonyl-[protein] + a di-trans,poly-cis-dolichyl phosphate + H(+) [RHEA:53396]
  a di-trans,poly-cis-dolichyl beta-D-mannosyl phosphate + L-seryl-[protein] = 3-O-(alpha-D-mannosyl)-L-seryl-[protein] + a di-trans,poly-cis-dolichyl phosphate + H(+) [RHEA:17377]
Member: mannosyl-oligosaccharide 1,2-alpha-mannosidase (EC 3.2.1.113). Genes: BO99DRAFT_352183 (A0A2V5HH04), BO99DRAFT_399317 (A0A2V5IHH6)
  N(4)-(alpha-D-Man-(1->2)-alpha-D-Man-(1->2)-alpha-D-Man-(1->3)-[alpha-D-Man-(1->3)-[alpha-D-Man-(1->2)-alpha-D-Man-(1->6)]-alpha-D-Man-(1->6)]-beta-D-Man-(1->4)-beta-D-GlcNAc-(1->4)-beta-D-GlcNAc)-L-asparaginyl-[protein] (N-glucan mannose isomer 8A1,2,3B1,3) + 3 H2O = N(4)-(alpha-D-Man-(1->3)-[alpha-D-Man-(1->3)-[alpha-D-Man-(1->6)]-alpha-D-Man-(1->6)]-beta-D-Man-(1->4)-beta-D-GlcNAc-(1->4)-beta-D-GlcNAc)-L-asparaginyl-[protein] (N-glucan mannose isomer 5A1,2) + 3 beta-D-mannose [RHEA:56028]
  N(4)-(alpha-D-Man-(1->2)-alpha-D-Man-(1->2)-alpha-D-Man-(1->3)-[alpha-D-Man-(1->2)-alpha-D-Man-(1->3)-[alpha-D-Man-(1->2)-alpha-D-Man-(1->6)]-alpha-D-Man-(1->6)]-beta-D-Man-(1->4)-beta-D-GlcNAc-(1->4)-beta-D-GlcNAc)-L-asparaginyl-[protein] (N-glucan mannose isomer 9A1,2,3B1,2,3) + 4 H2O = N(4)-(alpha-D-Man-(1->3)-[alpha-D-Man-(1->3)-[alpha-D-Man-(1->6)]-alpha-D-Man-(1->6)]-beta-D-Man-(1->4)-beta-D-GlcNAc-(1->4)-beta-D-GlcNAc)-L-asparaginyl-[protein] (N-glucan mannose isomer 5A1,2) + 4 beta-D-mannose [RHEA:56008]
Member: polyprenal reductase (EC 1.3.1.94). Genes: BO99DRAFT_38362 (A0A2V5GXQ3)
  a di-trans,poly-cis-dolichal + NADP(+) = a di-trans,poly-cis-polyprenal + NADPH + H(+) [RHEA:80727]
Other members. Genes: BO99DRAFT_478050 (A0A2V5GPJ5), BO99DRAFT_371978 (A0A2V5GR09), BO99DRAFT_446518 (A0A2V5GV10), BO99DRAFT_425562 (A0A2V5GVL1), BO99DRAFT_365642 (A0A2V5GZ11), BO99DRAFT_360471 (A0A2V5H516), BO99DRAFT_402416 (A0A2V5H885), BO99DRAFT_74600 (A0A2V5HCE5), BO99DRAFT_471460 (A0A2V5HD50), BO99DRAFT_383826 (A0A2V5HF37), BO99DRAFT_432159 (A0A2V5HFF3), BO99DRAFT_398323 (A0A2V5HRL7)
